Phosphatidylethanolamine biosynthesis in Steinernema carpocapsae

Class: Phospholipid metabolism. Proteins placed by automatic annotation (unreviewed entries).

Other members. Genes: L596_019089 (A0A4U5N7K5), L596_003976 (A0A4U8UU57)
